Nitrate reduction (denitrification) in Lutimaribacter saemankumensis

Class: Nitrogen metabolism. Proteins placed by automatic annotation (unreviewed entries).

Sub-pathway: dinitrogen from nitrate
Step 2 of 4: nitrite reductase (NO-forming) (EC 1.7.2.1). Genes: SAMN05421850_102394 (A0A1G8K405)
  nitric oxide + Fe(III)-[cytochrome c] + H2O = Fe(II)-[cytochrome c] + nitrite + 2 H(+) [RHEA:15233]
